A KEGG organism pathway
Organism: Tetragenococcus koreensis (Prokaryotes > Bacteria > Bacilli > Tetragenococcus)
Derived from the reference map by orthology, which does not show that the pathway is active here.

## Reaction sequence 1 (genes listed for only part of it)
1. D-Glucose 1-phosphate => UDP-glucose. UTP + D-Glucose 1-phosphate <=> Diphosphate + UDP-glucose (R00289, EC 2.7.7.9). Catalysed by UTP--glucose-1-phosphate uridylyltransferase: galU (C7K43_05040), galU (C7K43_12155).
2. UDP-glucose => Amylose. Reaction R00292. No gene is listed for this step.
3. From the substrate of step 1: D-Glucose 1-phosphate => ADP-glucose. ATP + D-Glucose 1-phosphate <=> Diphosphate + ADP-glucose (R00948, EC 2.7.7.27). Catalysed by glucose-1-phosphate adenylyltransferase: glgD (C7K43_04060), C7K43_04065.
4. ADP-glucose => Amylose. ADP-glucose + Amylose <=> ADP + Amylose (R02421, EC 2.4.1.21). Catalysed by starch synthase: C7K43_04055.
5. Amylose <=> Starch (R02110, EC 2.4.1.18). Catalysed by 1,4-alpha-glucan branching enzyme: C7K43_04070.

## Reaction sequence 2
1. Starch => D-Glucose 1-phosphate. Starch + Orthophosphate <=> Amylose + D-Glucose 1-phosphate (R02111, EC 2.4.1.1). Catalysed by glycogen phosphorylase: C7K43_04050.
2. D-Glucose 1-phosphate <=> D-Glucose 6-phosphate (R08639, EC 5.4.2.2). Catalysed by phosphoglucomutase: C7K43_04925.

## Further reactions
D-Glucose => D-Glucose 6-phosphate. ATP + D-Glucose <=> ADP + D-Glucose 6-phosphate (R00299, EC 2.7.1.2). Catalysed by glucokinase: C7K43_01260.
beta-D-Glucose 1-phosphate <=> D-Glucose 6-phosphate (R11310, EC 5.4.2.6). Catalysed by beta-phosphoglucomutase: pgmB (C7K43_10320).
D-Glucose 6-phosphate <=> D-Fructose 6-phosphate (R00771, EC 5.3.1.9). Catalysed by glucose-6-phosphate isomerase: C7K43_00765.
alpha,alpha'-Trehalose 6-phosphate => D-Glucose + D-Glucose 6-phosphate. H2O + alpha,alpha'-Trehalose 6-phosphate <=> D-Glucose + D-Glucose 6-phosphate (R00837, EC 3.2.1.122). Catalysed by maltose-6'-phosphate glucosidase: C7K43_02400, C7K43_12210.
alpha,alpha-Trehalose => alpha,alpha'-Trehalose 6-phosphate. alpha,alpha-Trehalose + Protein N(pi)-phospho-L-histidine <=> alpha,alpha'-Trehalose 6-phosphate + Protein histidine (R02780, EC 2.7.1.201). Catalysed by sugar PTS system EIIA component: C7K43_09870, C7K43_00960; trehalose PTS system EIIBC or EIIBCA component: C7K43_10310.
Cellobiose => 6-Phospho-beta-D-glucosyl-(1,4)-D-glucose. Protein N(pi)-phospho-L-histidine + Cellobiose <=> Protein histidine + 6-Phospho-beta-D-glucosyl-(1,4)-D-glucose (R11172, EC 2.7.1.205). Catalysed by cellobiose PTS system EIIA component: C7K43_04760, C7K43_02110, celC (C7K43_07955); cellobiose PTS system EIIB component: C7K43_04765, C7K43_02115, C7K43_05150, celB (C7K43_07965); cellobiose PTS system EIIC component: celD (C7K43_00135), C7K43_01935, C7K43_01985, C7K43_02080, C7K43_02120, C7K43_07945, C7K43_02360, C7K43_10065.
6-Phospho-beta-D-glucosyl-(1,4)-D-glucose => D-Glucose 6-phosphate + D-Glucose. 6-Phospho-beta-D-glucosyl-(1,4)-D-glucose + H2O <=> D-Glucose + D-Glucose 6-phosphate (R00839, EC 3.2.1.86). Catalysed by 6-phospho-beta-glucosidase: C7K43_00140, C7K43_04930, C7K43_07600, C7K43_02355, C7K43_10085, C7K43_06810, C7K43_08430.
Starch <=> Dextrin + Maltose (R02112, EC 3.2.1.1, 3.2.1.133). Catalysed by alpha-amylase: C7K43_05915; cyclomaltodextrinase / maltogenic alpha-amylase / neopullulanase: C7K43_10840, C7K43_04045.
Maltose => D-Glucose. Maltose + H2O <=> 2 D-Glucose (R00028, EC 3.2.1.20). Catalysed by alpha-glucosidase: C7K43_02140.
Maltose => D-Glucose + beta-D-Glucose 1-phosphate. Maltose + Orthophosphate <=> D-Glucose + beta-D-Glucose 1-phosphate (R01555, EC 2.4.1.8). Catalysed by maltose phosphorylase: C7K43_09875.
Maltose => Maltose 6'-phosphate. Protein N(pi)-phospho-L-histidine + Maltose <=> Protein histidine + Maltose 6'-phosphate (R04111, EC 2.7.1.208). Catalysed by alpha-glucoside PTS system EIICB component: C7K43_01700, C7K43_02395, C7K43_12215; sugar PTS system EIIA component: C7K43_09870, C7K43_00960; maltose/glucose PTS system EIICB component: C7K43_06690.
Maltose 6'-phosphate => D-Glucose + D-Glucose 6-phosphate. H2O + Maltose 6'-phosphate <=> D-Glucose + D-Glucose 6-phosphate (R00838, EC 3.2.1.122). Catalysed by maltose-6'-phosphate glucosidase: C7K43_02400, C7K43_12210.
Cyclomaltodextrin => Maltodextrin. Cyclomaltodextrin + H2O <=> Maltodextrin (R03122, EC 3.2.1.54). Catalysed by cyclomaltodextrinase / maltogenic alpha-amylase / neopullulanase: C7K43_10840, C7K43_04045.
Maltodextrin => Maltose. Maltodextrin + H2O <=> Maltose (R11262, EC 3.2.1.1, 3.2.1.133). Catalysed by alpha-amylase: C7K43_05915; cyclomaltodextrinase / maltogenic alpha-amylase / neopullulanase: C7K43_10840, C7K43_04045.
Sucrose => D-Glucose + D-Fructose. Sucrose + H2O <=> D-Fructose + D-Glucose (R00801, EC 3.2.1.20, 3.2.1.26). Catalysed by alpha-glucosidase: C7K43_02140; beta-fructofuranosidase: C7K43_02035, C7K43_02130.
D-Fructose => D-Fructose 6-phosphate. ATP + D-Fructose <=> ADP + D-Fructose 6-phosphate (R00760, EC 2.7.1.4). Catalysed by fructokinase: C7K43_09075.
Sucrose => Sucrose 6-phosphate. Sucrose + Protein N(pi)-phospho-L-histidine <=> Sucrose 6-phosphate + Protein histidine (R00811, EC 2.7.1.211). Catalysed by sucrose PTS system EIIBCA or EIIBC component: C7K43_02145, C7K43_08525.
Sucrose 6-phosphate => D-Fructose + D-Glucose 6-phosphate. Sucrose 6-phosphate + H2O <=> D-Fructose + D-Glucose 6-phosphate (R03921, EC 3.2.1.26). Catalysed by beta-fructofuranosidase: C7K43_02035, C7K43_02130.

This pathway is Starch and sucrose metabolism - Tetragenococcus koreensis.
KEGG pathway tkr00500
Class: Metabolism > Carbohydrate metabolism

## Modules complete in this genome
Glycogen biosynthesis, glucose-1P => glycogen/starch (M00854)
